Organism: Hoeflea sp. IMCC20628, genome GCF_001011155.1 (Alphaproteobacteria); 10 of 14 orthologous groups of one pathway present.

- GlnS, Glutamyl-tRNA synthetase (COG0008; EC 6.1.1.17): IMCC20628_RS01385 (WP_047028709.1, 490 aa), IMCC20628_RS22615 (WP_047032088.1, 312 aa)
- HemB, Delta-aminolevulinic acid dehydratase (porphobilinogen synthase) (COG0113; EC 4.2.1.24): IMCC20628_RS11785 (WP_047030380.1, 351 aa)
- HemC, Porphobilinogen deaminase (COG0181; EC 2.5.1.61): IMCC20628_RS21220 (WP_047031858.1, 309 aa)
- HemD, Uroporphyrinogen-III synthase (COG1587; EC 4.2.1.75): IMCC20628_RS24425 (WP_052766580.1, 254 aa)
- HemE, Uroporphyrinogen-III decarboxylase (COG0407; EC 4.1.1.37): IMCC20628_RS20870 (WP_047031802.1, 346 aa)
- HemF, Coproporphyrinogen III oxidase, oxygen-dependent (COG0408; EC 1.3.3.3): IMCC20628_RS03330 (WP_047029030.1, 303 aa)
- HemN, Coproporphyrinogen III oxidase, SAM-dependent (COG0635; EC 1.3.98.3): IMCC20628_RS05320 (WP_047029352.1, 449 aa), IMCC20628_RS16055 (WP_047031054.1, 492 aa), IMCC20628_RS18775 (WP_047031465.1, 403 aa)
- HemJ, Protoporphyrinogen oxidase HemJ (COG1981; EC 1.3.99.-): IMCC20628_RS20875 (WP_047031803.1, 181 aa)
- HemH, Protoheme ferro-lyase (ferrochelatase) (COG0276; EC 4.99.1.1): IMCC20628_RS01845 (WP_245307859.1, 358 aa)
- CysG2, Siroheme synthase (precorrin-2 oxidase/ferrochelatase domain) (COG1648; EC 1.3.1.76): IMCC20628_RS09750 (WP_047030056.1, 481 aa)
Not found in this genome: HemA (COG0373), HemL (COG0001), FldA (COG0716), HemY (COG1232)

Pathway or system: Heme biosynthesis.
